Pyridoxal 5'-phosphate biosynthesis in Streptomyces lavendulae subsp. lavendulae

Class: Cofactor biosynthesis. Proteins placed by automatic annotation (unreviewed entries).

Member: pyridoxal 5'-phosphate synthase (glutamine hydrolyzing) (EC 4.3.3.6). Genes: pdxS (SLAV_29885, A0A2K8PM23)
  aldehydo-D-ribose 5-phosphate + D-glyceraldehyde 3-phosphate + L-glutamine = pyridoxal 5'-phosphate + L-glutamate + phosphate + 3 H2O + H(+) [RHEA:31507]
Member: pyridoxal 5'-phosphate synthase (glutamine hydrolyzing) (EC 4.3.3.6); glutaminase (EC 3.5.1.2). Genes: pdxT (SLAV_29890, A0A2K8PQ75)
  aldehydo-D-ribose 5-phosphate + D-glyceraldehyde 3-phosphate + L-glutamine = pyridoxal 5'-phosphate + L-glutamate + phosphate + 3 H2O + H(+) [RHEA:31507]
  L-glutamine + H2O = L-glutamate + NH4(+) [RHEA:15889]
